Glycogen metabolism in Corvus moneduloides

Class: Glycan biosynthesis. Proteins placed by automatic annotation (unreviewed entries).

Other members. Genes: PHKA2 (A0A8C3DJ63), PHKA1 (A0A8C3DRA1), PHKB (A0A8C3DTS3)
